Organism: Halovivax asiaticus JCM 14624. Proteins placed by automatic annotation (unreviewed entries).

Sub-pathway: heme O from protoheme
Step 1 of 1: heme o synthase (EC 2.5.1.141). Genes: ctaB (C479_07748, M0BJN0), ctaB (C479_02321, M0BTC6)
  heme b + (2E,6E)-farnesyl diphosphate + H2O = Fe(II)-heme o + diphosphate [RHEA:28070]

Pathway: heme O biosynthesis (porphyrin-containing compound metabolism) in Halovivax asiaticus JCM 14624.
